Organism: Cycloclasticus zancles 78-ME, genome GCF_000442595.1 (Gammaproteobacteria); 15 of 20 orthologous groups of one pathway present.

- PurF, Glutamine phosphoribosylpyrophosphate amidotransferase (COG0034; EC 2.4.2.14): CYCME_RS07320 (WP_015005898.1, 502 aa)
- PurD, Phosphoribosylamine-glycine ligase (COG0151; EC 6.3.4.13): CYCME_RS02905 (WP_015006663.1, 428 aa)
- PurN, Folate-dependent phosphoribosylglycinamide formyltransferase (COG0299; EC 2.1.2.2): CYCME_RS00845 (WP_015004973.1, 212 aa)
- PurU, Formyltetrahydrofolate hydrolase (COG0788; EC 3.5.1.10): CYCME_RS02750 (WP_020932092.1, 287 aa)
- PurL1, Phosphoribosylformylglycinamidine (FGAM) synthase, synthetase domain (COG0046; EC 6.3.5.3): CYCME_RS10735 (WP_020933024.1, 1285 aa)
- PurL2, Phosphoribosylformylglycinamidine (FGAM) synthase, glutamine amidotransferase domain (COG0047; EC 6.3.5.3): CYCME_RS10735 (WP_020933024.1, 1285 aa)
- PurM, Phosphoribosylaminoimidazole (AIR) synthetase (COG0150; EC 6.3.3.1): CYCME_RS00850 (WP_015004974.1, 345 aa)
- PurE, Phosphoribosylcarboxyaminoimidazole (NCAIR) mutase (COG0041; EC 5.4.99.18): CYCME_RS01615 (WP_015006902.1, 171 aa)
- PurC, Phosphoribosylaminoimidazole-succinocarboxamide (SAICAR) synthase (COG0152; EC 6.3.2.6): CYCME_RS02025 (WP_015006815.1, 296 aa)
- PurB, Adenylosuccinate lyase (COG0015; EC 4.3.2.2): CYCME_RS06150 (WP_020932447.1, 459 aa)
- PurH, Phosphoribosylaminoimidazolecarboxamide formyltransferase (AICAR transformylase) (COG0138; EC 2.1.2.3): CYCME_RS02910 (WP_020932108.1, 520 aa)
- PurA, Adenylosuccinate synthase (COG0104; EC 6.3.4.4): CYCME_RS04490 (WP_015006352.1, 430 aa)
- GuaB, IMP dehydrogenase/GMP reductase (COG0516; EC 1.1.1.205): CYCME_RS09660 (WP_015005424.1, 488 aa)
- GuaA1, GMP synthase, glutamine amidotransferase domain (COG0518; EC 6.3.5.2): CYCME_RS00615 (WP_020931816.1, 231 aa), CYCME_RS09655 (WP_020932895.1, 529 aa)
- GuaA2, GMP synthase, PP-ATPase domain/subunit (COG0519; EC 6.3.5.2): CYCME_RS09655 (WP_020932895.1, 529 aa)
Not found in this genome: PurT (COG0027), PurS (COG1828), PurK (COG0026), PurP (COG1759), PurO (COG3363)

Pathway or system: Purine biosynthesis.
